Glutathione biosynthesis in Aaosphaeria arxii CBS 175.79

Class: Sulfur metabolism. Proteins placed by automatic annotation (unreviewed entries).

Sub-pathway: glutathione from L-cysteine and L-glutamate
Step 1 of 2: glutamate--cysteine ligase (EC 6.3.2.2). Genes: BU24DRAFT_423724 (A0A6A5XPH2)
  L-cysteine + L-glutamate + ATP = gamma-L-glutamyl-L-cysteine + ADP + phosphate + H(+) [RHEA:13285]
Step 2 of 2: glutathione synthase (EC 6.3.2.3). Genes: BU24DRAFT_494490 (A0A6A5XI10)
  gamma-L-glutamyl-L-cysteine + glycine + ATP = glutathione + ADP + phosphate + H(+) [RHEA:13557]

Not placed at a step:
Other members. Genes: BU24DRAFT_451826 (A0A6A5XPY2)
